Organism: Calamus simplicifolius
Source: MapMan bin assignment (PLAZA 5.0)

Genes assigned to this bin (1):
- CALSI_Maker00001350

MapMan bin: Protein biosynthesis > mRNA quality control > NGD No-Go Decay > Ribosome-associated Quality Control (RQC) complex > E3 ubiquitin ligase component LTN1
Identifier: 17.3.3.2.1
Parent bin: Protein biosynthesis > mRNA quality control > NGD No-Go Decay > Ribosome-associated Quality Control (RQC) complex
